FAD biosynthesis in Crassaminicella thermophila

Class: Cofactor biosynthesis. Proteins placed by automatic annotation (unreviewed entries).

Sub-pathway: FAD from FMN
Step 1 of 1: FAD synthase (EC 2.7.7.2); riboflavin kinase (EC 2.7.1.26). Genes: FQB35_07480 (A0A5C0SG21)
  FMN + ATP + H(+) = FAD + diphosphate [RHEA:17237]
  riboflavin + ATP = FMN + ADP + H(+) [RHEA:14357]
